EMBL GEMs Aquaspirillum serpens DSM 68: Sulfur metabolism
Organism: Aquaspirillum serpens DSM 68
4 reactions and 3 genes.
The model file names no subsystems; reactions are grouped by the subsystem or pathway that their identifiers have in BiGG, VMH, KEGG or MetaCyc, so a group may be only a fragment of its pathway.

1. Adenosine 5'-phosphosulfate reductase; (APSR), EC 1.8.4.10
   Adenosine 5'-phosphosulfate + Reduced thioredoxin -> AMP + 2 H+ + Sulfite + Oxidized thioredoxin  (cytosol)
   Genes: WP_022652741.1

2. Sulfite reductase (NADPH2) (SULRi), EC 1.8.1.2
   5 H+ + 3 NADPH + Sulfite -> 3 H2O + Hydrogen sulfide + 3 NADP+  (cytosol)

3. FMNH2 dependent monooxygenase (FDMOtau)
   Reduced FMN + O2 + Taurine -> Aminoacetaldehyde + FMN + H+ + H2O + Sulfite  (cytosol)
   Genes: WP_022653744.1

4. Aminoacetaldehyde oxidation (ALDD31)
   Aminoacetaldehyde + H2O + NAD+ -> Glycine + 2 H+ + NADH  (cytosol)
   Genes: WP_022653341.1

Genes: WP_022653341.1, WP_022652741.1, WP_022653744.1